EMBL GEMs Gordonia effusa NBRC 100432: Transport, Outer Membrane
Organism: Gordonia effusa NBRC 100432
4 reactions.
The model file names no subsystems; reactions are grouped by the subsystem or pathway that their identifiers have in BiGG, VMH, KEGG or MetaCyc, so a group may be only a fragment of its pathway.

1. 3,4DHBZt2 (3_4DHBZt2)
   3,4-Dihydroxybenzoate [extracellular space] <-> 3,4-Dihydroxybenzoate [periplasm]

2. Benzoate transport via diffusion (extracellular to periplasm) (BZtex)
   Benzoate [extracellular space] <-> Benzoate [periplasm]

3. 4-hydroxyphenylacetate transport via diffusion (extracellular to periplasm) (HPAtex)
   4-Hydroxyphenylacetate [extracellular space] <-> 4-Hydroxyphenylacetate [periplasm]

4. Protoheme transport irreversible out via diffusion (periplasm to extracellular) (PHEMEtiex)
   Protoheme [periplasm] -> Protoheme [extracellular space]